Peroxisome - Paenibacillus aurantius
KEGG pathway paun04146
Organism: Paenibacillus aurantius (Prokaryotes > Bacteria > Bacilli > Paenibacillus)
Genes are placed on KEGG's reference pathway by orthology. The organism may not use every step.
Class: Cellular Processes > Transport and catabolism

Peroxisomes are essential organelles that play a key role in redox signalling and lipid homeostasis. They contribute to many crucial metabolic processes such as fatty acid oxidation, biosynthesis of ether lipids and free radical detoxification. The biogenesis of peroxisomes starts with the early peroxins PEX3, PEX16 and PEX19 and proceeds via several steps. The import of membrane proteins into peroxisomes needs PEX19 for recognition, targeting and insertion via docking at PEX3. Matrix proteins in the cytosol are recognized by peroxisomal targeting signals (PTS) and transported to the docking complex at the peroxisomal membrane. Peroxisomes' deficiencies lead to severe and often fatal inherited peroxisomal disorders (PD). PDs are usually classified in two groups. The first group is disorders of peroxisome biogenesis which include Zellweger syndrome, and the second group is single peroxisomal enzyme deficiencies.

Genes
* MJA45_08525: long-chain fatty acid--CoA ligase [K01897; EC 6.2.1.3]
* icd (MJA45_20240): NADP-dependent isocitrate dehydrogenase [K00031; EC 1.1.1.42]
* katA (MJA45_09980): catalase KatA [K03781; EC 1.11.1.6]
* MJA45_28335: catalase [K03781; EC 1.11.1.6]
* MJA45_22660: superoxide dismutase family protein [K04565; EC 1.15.1.1]
* MJA45_03300: superoxide dismutase [K04564; EC 1.15.1.1]
* MJA45_03370: Fe-Mn family superoxide dismutase [K04564; EC 1.15.1.1]
